Carbohydrate-active enzymes of one genome, by CAZy family (locus or protein name [GenBank protein]).
Glycoside Hydrolases (GH) in 50 proteins; GlycosylTransferases (GT) in 43 proteins; Carbohydrate Esterases (CE) in 3 proteins; Carbohydrate-Binding Modules (CBM) in 12 proteins

GH1 (2): IVP17_04075 (BglA) [QPD15021.1]; IVP17_00335 [QPD14321.1]
GH3 (2): IVP17_13640 (NagZ) [QPD12501.1]; IVP17_08220 (BglX) [QPD15784.1]
GH4 (2): IVP17_20880 (MelA) [QPD13818.1]; IVP17_13075 [QPD12397.1]
GH8 (1): IVP17_01115 (BcsZ) [QPD14466.1]
GH13 (4): IVP17_11840 (TreY) [QPD12165.1]; IVP17_09750 (AmyA) [QPD16057.1]; IVP17_20120 (TreC) [QPD13678.1]; IVP17_00900 [QPD14427.1]
GH18+CBM5 (1): IVP17_19345 [QPD13539.1]
GH19 (2): IVP17_06000 [QPD15375.1]; IVP17_21325 [QPD13902.1]
GH19+CBM73 (1): IVP17_18240 [QPD13335.1]
GH23 (5): IVP17_06245 (MltF) [QPD15419.1]; IVP17_03795 (MltC) [QPD14967.1]; IVP17_04985 (IagB) [QPD15193.1]; IVP17_10545 (EmtA) [QPD16202.1]; IVP17_19525 (SltY) [QPD13574.1]
GH23+CBM50+CBM50 (1): IVP17_18105 (MltD) [QPD13314.1]
GH24 (2): IVP17_01175 (fragment) [QPD14477.1]; IVP17_17520 (RrrD) [QPD16550.1]
GH30 (1): IVP17_20245 (SrfJ) [QPD13702.1]
GH31 (2): IVP17_19225 [QPD13518.1]; IVP17_22400 [QPD14092.1]
GH33 (1): IVP17_13405 [QPD12457.1]
GH37 (2): IVP17_01185 [QPD14479.1]; IVP17_10560 [QPD16498.1]
GH43 (1): IVP17_18675 [QPD13417.1]
GH73 (2): IVP17_00905 [QPD14428.1]; IVP17_13765 (FlgJ) [QPD12526.1]
GH77 (1): IVP17_01595 (MalQ) [QPD14556.1]
GH90 (1): IVP17_17415 [QPD13197.1]
GH102 (1): IVP17_04395 (MltA) [QPD15081.1]
GH103 (1): IVP17_05210 (MltB) [QPD15237.1]
GH104 (1): IVP17_03200 [QPD14859.1]
GH105 (1): IVP17_10005 [QPD16103.1]
GH108 (2): IVP17_19355 [QPD13541.1]; IVP17_13470 [QPD12468.1]
GH127 (1): IVP17_00825 [QPD14412.1]
GH186 (2): IVP17_13925 (MdoG) [QPD12557.1]; IVP17_11510 [QPD16379.1]
GHnc (2): IVP17_00200 [QPD14295.1]; IVP17_13690 (YceG) [QPD12511.1]
GT1 (1): IVP17_05500 (IroB) [QPD15288.1]
GT2 (10): IVP17_00685 [QPD14384.1]; IVP17_08585 (WcaE) [QPD15852.1]; IVP17_13920 (MdoH) [QPD12556.1]; IVP17_16285 [QPD12986.1]; IVP17_08705 (RfbV) [QPD15876.1]; IVP17_01105 (BcsA) [QPD14464.1]; IVP17_08565 (WcaA) [QPD15848.1]; IVP17_07640 (ArnC) [QPD15673.1]; IVP17_08715 (RfbN) [QPD15878.1]; IVP17_07155 (fragment) [QPD15581.1]
GT4 (7): IVP17_00650 [QPD14377.1]; IVP17_08610 (WcaI) [QPD15857.1]; IVP17_00610 [QPD14370.1]; IVP17_08710 [QPD15877.1]; IVP17_08575 (WcaC) [QPD15850.1]; IVP17_00625 (WaaB) [QPD16432.1]; IVP17_08640 (WcaL) [QPD15863.1]
GT5 (1): IVP17_01520 (GlgA) [QPD14541.1]
GT8 (2): IVP17_00635 (RfaJ) [QPD14374.1]; IVP17_00630 (WaaO) [QPD14373.1]
GT9 (3): IVP17_00660 (RfaC) [QPD14379.1]; IVP17_00665 (RfaF) [QPD14380.1]; IVP17_00605 (RfaQ) [QPD14369.1]
GT19 (1): IVP17_18260 (LpxB) [QPD13339.1]
GT20 (1): IVP17_09920 (OtsA) [QPD16087.1]
GT26 (1): IVP17_22840 (RffM) [QPD14165.1]
GT28 (1): IVP17_18785 (MurG) [QPD13437.1]
GT30 (1): IVP17_00600 (WaaA) [QPD14368.1]
GT35 (2): IVP17_01590 (MalP) [QPD14555.1]; IVP17_01525 (GlgP) [QPD14542.1]
GT51 (4): IVP17_06430 (PbpC) [QPD15455.1]; IVP17_18455 (MrcB) [QPD13377.1]; IVP17_01695 (MrcA) [QPD14576.1]; IVP17_02540 (MtgA) [QPD14734.1]
GT52 (1): IVP17_00620 [QPD14372.1]
GT56 (1): IVP17_22850 [QPD14167.1]
GT73 (1): IVP17_00645 (WaaZ) [QPD14376.1]
GT83 (1): IVP17_07625 (ArnT) [QPD15670.1]
GT119 (2): IVP17_18790 (FtsW) [QPD13438.1]; IVP17_15915 (MrdB) [QPD12918.1]
GT120 (1): IVP17_22845 (WzyE) [QPD14166.1]
GT121 (1): IVP17_00655 (RfaL) [QPD14378.1]
CE8 (1): IVP17_15265 [QPD12808.1]
CE9 (1): IVP17_15730 (NagA) [QPD12889.1]
CE11 (1): IVP17_18755 (LpxC) [QPD13431.1]
CBM34+GH13 (1): IVP17_17070 (MalZ) [QPD13133.1]
CBM48+GH13 (4): IVP17_01505 (GlgB) [QPD14538.1]; IVP17_11835 (TreZ) [QPD12164.1]; IVP17_01510 (GlgX) [QPD14539.1]; IVP17_11845 (GlgX) [QPD12166.1]
CBM50 (4): IVP17_04145 [QPD15035.1]; IVP17_10110 (MepM) [QPD16123.1]; IVP17_05395 (LysM) [QPD15267.1]; IVP17_04725 (NlpD) [QPD15146.1]

This is Salmonella sp. SJTUF14170.